L-tryptophan degradation via kynurenine pathway in Monilinia vaccinii-corymbosi

Class: Amino-acid degradation. Proteins placed by automatic annotation (unreviewed entries).

Sub-pathway: L-kynurenine from L-tryptophan
Step 2 of 2: arylformamidase (EC 3.5.1.9). Genes: DSL72_005967 (A0A8A3PH60)
  N-formyl-L-kynurenine + H2O = L-kynurenine + formate + H(+) [RHEA:13009]
